Organism: Arabidopsis thaliana
Source: MapMan bin assignment (MapMan store resource 532)

Genes assigned to this bin (3):
- AT5G15050 (Core-2/I-branching beta-1,6-N-acetylglucosaminyltransferase family protein)
- AT5G39990 (Core-2/I-branching beta-1,6-N-acetylglucosaminyltransferase family protein)
- AT2G37585 (Core-2/I-branching beta-1,6-N-acetylglucosaminyltransferase family protein)

MapMan bin: Cell wall organisation > hemicellulose > arabinogalactan > biosynthesis > beta-1,6-glucuronosyltransferase
Identifier: 21.2.5.1.3
Parent bin: Cell wall organisation > hemicellulose > arabinogalactan > biosynthesis
